Vitamin B6 metabolism in Thermococcus gammatolerans EJ3
Subsystem of KBase model GCF_000022365.1, a genome-scale metabolic model of Thermococcus gammatolerans EJ3. It holds 3 reactions and 4 genes.
The model file names no subsystems; reactions are grouped by the subsystem or pathway that their identifiers have in BiGG, VMH, KEGG or MetaCyc, so a group may be only a fragment of its pathway.

1. O-Phospho-4-hydroxy-L-threonine phospho-lyase (adding water), EC 4.2.3.1
   H2O + 4-(Phosphonooxy)-threonine → Phosphate + 4-Hydroxy-L-threonine  (cytosol)
   Genes: thrC [TGAM_RS09150] and thrC [TGAM_RS10550]

2. Pyridoxal 5-phosphate synthase
   L-Glutamine + Glyceraldehyde3-phosphate + D-Ribulose5-phosphate → 3 H2O + Phosphate + Pyridoxal phosphate + L-Glutamate + H+  (cytosol)
   Genes: pdxT [TGAM_RS03205] or pdxS [TGAM_RS03200]

3. O-Phospho-4-hydroxy-L-threonine:2-oxoglutarate aminotransferase, EC 2.6.1.52
   2-Oxoglutarate + 4-(Phosphonooxy)-threonine ⇌ L-Glutamate + 2-Oxo-3-hydroxy-4-phosphobutanoate  (cytosol)
   Genes: TGAM_RS04015